Pathway: Flagellar assembly - Winmispira thermophila DSM 6192
KEGG pathway sta02040
Organism: Winmispira thermophila DSM 6192 (Prokaryotes > Bacteria > Spirochaetota > Winmispira)
Genes are placed on KEGG's reference pathway by orthology. The organism may not use every step.
Class: Cellular Processes > Cell motility

Genes
* fliE (STHERM_c09090): flagellar hook-basal body complex protein FliE [K02408]
* STHERM_c09100: flagellar M-ring protein [K02409]
* STHERM_c09110: hypothetical protein [K02410]
* fliG (STHERM_c12950): flagellar motor switch protein FliG [K02410]
* STHERM_c09120: flagellar assembly protein [K02411]
* STHERM_c09130: hypothetical protein [K02412; EC 7.4.2.8]
* STHERM_c09140: hypothetical protein [K02413]
* STHERM_c09160: hypothetical protein [K02414]
* STHERM_c09220: flagellar protein [K02415]
* STHERM_c09230: hypothetical protein [K02416]
* STHERM_c09240: hypothetical protein [K02417]
* STHERM_c09250: hypothetical protein [K02418]
* STHERM_c09260: hypothetical protein [K02419]
* STHERM_c09270: flagellar biosynthesis protein [K02420]
* STHERM_c09280: hypothetical protein [K02421]
* STHERM_c09300: hypothetical protein [K02400]
* STHERM_c09290: hypothetical protein [K02401]
* STHERM_c09070: flagellar basal-body rod protein [K02387]
* STHERM_c09080: hypothetical protein [K02388]
* STHERM_c09170: flagellar hook assembly protein [K02389]
* STHERM_c09180: flagellar hook protein [K02390]
* STHERM_c07290: flagellar hook-basal body complex protein [K02391]
* STHERM_c07300: flagellar basal-body rod protein [K02392]
* STHERM_c07310: hypothetical protein [K02395]
* STHERM_c07620: flagellar hook-associated protein [K02396]
* STHERM_c07630: hypothetical protein [K02397]
* fla (STHERM_c07730): flagellar filament 41 kDa core protein [K02406]
* flaB (STHERM_c07740): flagellar filament 33 kDa core protein, class B [K02406]
* STHERM_c10690: flagellar filament 33 kDa core protein, class B [K02406]
* STHERM_c07710: flagellar hook-associated protein 2 [K02407]
* fliS (STHERM_c02390): putative flagellar protein FliS [K02422]
* motA (STHERM_c09200): chemotaxis protein MotA [K02556]
* STHERM_c09210: hypothetical protein [K02557]
* STHERM_c01610: hypothetical protein [K02398]
* STHERM_c04560: RNA polymerase sigma-70 factor family protein [K03086]
* STHERM_c07320: RNA polymerase sigma factor [K03086]
* rpoD (STHERM_c10120): RNA polymerase sigma factor RpoD [K03086]
* STHERM_c10820: RNA polymerase sigma factor [K03086]
* STHERM_c21940: RNA polymerase sigma-54 factor [K03092]
* STHERM_c09340: hypothetical protein [K02405]
